CTP biosynthesis via salvage pathway in Trichoplax adhaerens

Class: Pyrimidine metabolism. Proteins placed by automatic annotation (unreviewed entries).

Sub-pathway: CTP from cytidine
Step 1 of 3: uridine/cytidine kinase (EC 2.7.1.48). Genes: TRIADDRAFT_50478 (B3S289)
  uridine + ATP = UMP + ADP + H(+) [RHEA:16825]
  cytidine + ATP = CMP + ADP + H(+) [RHEA:24674]
Step 1 of 3: uridine/cytidine kinase (EC 2.7.1.48). Genes: TRIADDRAFT_20888 (B3RNF1)
  cytidine + ATP = CMP + ADP + H(+) [RHEA:24674]
  uridine + ATP = UMP + ADP + H(+) [RHEA:16825]
